# Glycerophospholipid metabolism - Mycobacteroides stephanolepidis
KEGG pathway mste00564
Organism: Mycobacteroides stephanolepidis (Prokaryotes > Bacteria > Actinomycetota > Mycobacteroides)
The steps and any description are KEGG's general ones. This genome's genes are matched to them by orthology.
Class: Metabolism > Lipid metabolism

## Phosphatidylethanolamine (PE) biosynthesis, PA => PS => PE (module M00093, complete in this genome)
(1) Phosphatidate => CDP-diacylglycerol. CTP + Phosphatidate <=> Diphosphate + CDP-diacylglycerol (R01799, EC 2.7.7.41). Catalysed by phosphatidate cytidylyltransferase: MSTE_03160.
(2) CDP-diacylglycerol => Phosphatidylserine. CDP-diacylglycerol + L-Serine <=> CMP + Phosphatidylserine (R01800, EC 2.7.8.8). Catalysed by CDP-diacylglycerol---serine O-phosphatidyltransferase: MSTE_00596.
(3) Phosphatidylserine => Phosphatidylethanolamine. Phosphatidylserine <=> Phosphatidylethanolamine + CO2 (R02055, EC 4.1.1.65). Catalysed by phosphatidylserine decarboxylase: psd (MSTE_00597).

## Further reactions
1,2-Diacyl-sn-glycerol => Phosphatidate. ATP + 1,2-Diacyl-sn-glycerol <=> ADP + Phosphatidate (R02240, EC 2.7.1.107). Catalysed by diacylglycerol kinase (ATP): MSTE_04037.
sn-Glycero-3-phosphocholine => sn-Glycerol 3-phosphate + Choline. sn-Glycero-3-phosphocholine + H2O <=> Choline + sn-Glycerol 3-phosphate (R01030, EC 3.1.4.46). Catalysed by glycerophosphoryl diester phosphodiesterase: MSTE_00122, MSTE_00527.
sn-Glycerol 3-phosphate <=> Glycerone phosphate. sn-Glycerol 3-phosphate + NAD+ <=> Glycerone phosphate + NADH + H+ (R00842, EC 1.1.1.94). Catalysed by glycerol-3-phosphate dehydrogenase (NAD(P)+): gpsA_1 (MSTE_03265), gpsA_2 (MSTE_04087).
1-Acyl-sn-glycerol 3-phosphate => Phosphatidate. Phosphatidate + CoA <=> 1-Acyl-sn-glycerol 3-phosphate + Acyl-CoA (R02241, EC 2.3.1.51). Catalysed by 1-acyl-sn-glycerol-3-phosphate acyltransferase: MSTE_01921.
sn-Glycerol 3-phosphate <=> Glycerone phosphate. sn-Glycerol 3-phosphate + NADP+ <=> Glycerone phosphate + NADPH + H+ (R00844, EC 1.1.1.94). Catalysed by glycerol-3-phosphate dehydrogenase (NAD(P)+): gpsA_1, gpsA_2.
sn-Glycerol 3-phosphate <=> Glycerone phosphate. sn-Glycerol 3-phosphate + FAD <=> Glycerone phosphate + FADH2 (R00848, EC 1.1.5.3). Catalysed by glycerol-3-phosphate dehydrogenase: MSTE_03804, MSTE_04034.
Ethanolamine <=> Acetaldehyde. Ethanolamine <=> Acetaldehyde + Ammonia (R00749, EC 4.3.1.7). Catalysed by ethanolamine ammonia-lyase large subunit: MSTE_02738, MSTE_03978; ethanolamine ammonia-lyase small subunit: MSTE_02737, MSTE_03977.
sn-Glycero-3-phosphoethanolamine => Ethanolamine + sn-Glycerol 3-phosphate. sn-Glycero-3-phosphoethanolamine + H2O <=> Ethanolamine + sn-Glycerol 3-phosphate (R01470, EC 3.1.4.46). Catalysed by glycerophosphoryl diester phosphodiesterase: MSTE_00122, MSTE_00527.
CDP-diacylglycerol => Phosphatidylglycerophosphate. CDP-diacylglycerol + sn-Glycerol 3-phosphate <=> CMP + Phosphatidylglycerophosphate (R01801, EC 2.7.8.5). Catalysed by CDP-diacylglycerol---glycerol-3-phosphate 3-phosphatidyltransferase: MSTE_03052.
CDP-diacylglycerol + Phosphatidylglycerol => Cardiolipin. Phosphatidylglycerol + CDP-diacylglycerol <=> Cardiolipin + CMP (R02030, EC 2.7.8.41). Catalysed by cardiolipin synthase (CMP-forming): MSTE_02333.

## Modules complete in this genome
Phosphatidylethanolamine (PE) biosynthesis, PA => PS => PE (M00093)
